Pathway: Carbapenem biosynthesis - Ligilactobacillus ruminis
KEGG pathway lrm00332
Organism: Ligilactobacillus ruminis (Prokaryotes > Bacteria > Bacilli > Ligilactobacillus)
Derived from the reference map by orthology, which does not show that the pathway is active here.
Class: Metabolism > Biosynthesis of other secondary metabolites

[Reactions]
* L-Glutamate => L-Glutamyl 5-phosphate. ATP + L-Glutamate <=> ADP + L-Glutamyl 5-phosphate (R00239, EC 2.7.2.11). Catalysed by glutamate 5-kinase: proB (LRC_01990).
* L-Glutamyl 5-phosphate => L-Glutamate 5-semialdehyde. L-Glutamate 5-semialdehyde + Orthophosphate + NADP+ <=> L-Glutamyl 5-phosphate + NADPH + H+ (R03313, EC 1.2.1.41). Catalysed by glutamate-5-semialdehyde dehydrogenase: proA (LRC_02000).
